Membrane bioenergetics in Variovorax soli NBRC 106424
Subsystem of EMBL GEMs Variovorax soli NBRC 106424, a genome-scale metabolic model of Variovorax soli NBRC 106424. It holds 3 reactions and 1 gene.
The model file names no subsystems; reactions are grouped by the subsystem or pathway that their identifiers have in BiGG, VMH, KEGG or MetaCyc, so a group may be only a fragment of its pathway.

1. FMN reductase  NADPH dependent (FMNRy)
   FMN + H+ + NADPH → NADP+ + Flavin mononucleotide reduced  (cytosol)

2. Menaquinol oxidase  71 protons (CYTB_B2)
   2 H+ [cytosol] + 0.5 O2 [cytosol] + Menaquinol 7 [cytosol] → H2O [cytosol] + 2 H+ [extracellular space] + Menaquinone 7 [cytosol]

3. NADH dehydrogenase  Menaquinone 7  no proton (NADH4)
   H+ + NADH + Menaquinone 7 → NAD+ + Menaquinol 7  (cytosol)
   Genes: WP_068643734.1